Organism: Vigna angularis
Source: PlantRegMap
Method: promoter scan with the factor's binding motif, no further support

Genes with the motif in their promoter (294):
Vang0002ss00750, Vang0002ss01770, Vang0005s00100, Vang0005s01070, Vang0010ss00560, Vang0010ss00640, Vang0010ss00680, Vang0010ss02130, Vang0010ss03250, Vang0013ss00560, Vang0017s00470, Vang0017s00500, Vang0017s00950, Vang0017s01060, Vang0021ss00120, Vang0021ss00470, Vang0021ss00540, Vang0021ss00570, Vang0021ss00690, Vang0021ss01840, Vang0022ss01220, Vang0022ss03000, Vang0022ss04700, Vang0029ss00090, Vang0029ss00440,
Vang0029ss00830, Vang0030ss00140, Vang0032ss00180, Vang0032ss01180, Vang0032ss01200, Vang0032ss01510, Vang0032ss01830, Vang0032ss02010, Vang0032ss02550, Vang0033ss00640, Vang0033ss00650, Vang0033ss01150, Vang0038s00370, Vang0041ss00440, Vang0041ss00780, Vang0045ss00900, Vang0045ss01790, Vang0051s00560, Vang0052ss00270, Vang0057s00260, Vang0057ss01850, Vang0057ss01990, Vang0058ss00300, Vang0062ss00030, Vang0062ss00470,
Vang0062ss00510, Vang0063ss01150, Vang0071ss00020, Vang0071ss00630, Vang0082s00090, Vang0084s00200, Vang0084s00370, Vang0103s00230, Vang0110s00380, Vang0114s00230, Vang0121s00490, Vang0126s00200, Vang0126s00240, Vang0145s00550, Vang0155s00200, Vang0159s00300, Vang0159s00350, Vang0172s00540, Vang0172s00660, Vang0174s00040, Vang0182s00360, Vang0191s00180, Vang0196s00170, Vang01g03270, Vang01g04080,
Vang01g04920, Vang01g07060, Vang01g07900, Vang01g08070, Vang01g08800, Vang01g10060, Vang01g10590, Vang01g10810, Vang01g10940, Vang01g11390, Vang01g11750, Vang01g12540, Vang01g12770, Vang01g13350, Vang01g13630, Vang01g14940, Vang01g16970, Vang01g17170, Vang01g18940, Vang0200s00160, Vang0203s00140, Vang0203s00340, Vang0216s00070, Vang0221s00360, Vang0228s00160,
Vang0236s00100, Vang0255s00100, Vang0263s00090, Vang0268s00060, Vang0273s00070, Vang0291s00120, Vang0293s00160, Vang02g00060, Vang02g02270, Vang02g04850, Vang02g04940, Vang02g05350, Vang02g05620, Vang02g06000, Vang02g06150, Vang02g06920, Vang02g10770, Vang02g11300, Vang02g13150, Vang02g13180, Vang02g13960, Vang02g15130, Vang0363s00130, Vang0387s00020, Vang03g01510,
Vang03g01550, Vang03g02810, Vang03g03520, Vang03g03610, Vang03g04210, Vang03g05120, Vang03g05980, Vang03g07300, Vang03g07540, Vang03g07850, Vang03g08260, Vang03g10330, Vang03g10840, Vang03g12530, Vang03g13310, Vang03g14430, Vang03g14730, Vang03g14870, Vang03g15930, Vang03g16100, Vang03g16350, Vang03g16880, Vang03g17050, Vang03g17500, Vang03g17550,
Vang03g17910, Vang03g18200, Vang0407s00040, Vang0408s00210, Vang0412s00020, Vang0441s00040, Vang0461s00060, Vang0472s00090, Vang0490s00150, Vang04g01740, Vang04g03450, Vang04g04040, Vang04g04960, Vang04g06090, Vang04g06150, Vang04g06640, Vang04g07790, Vang04g07880, Vang04g08710, Vang04g08920, Vang04g09350, Vang04g10220, Vang04g10240, Vang04g10660, Vang04g11170,
Vang04g13380, Vang04g15980, Vang04g16150, Vang04g16610, Vang04g17800, Vang0505s00080, Vang0567s00010, Vang05g00490, Vang05g01920, Vang05g02740, Vang05g02760, Vang05g04160, Vang05g04190, Vang05g04860, Vang05g05310, Vang05g06710, Vang05g06730, Vang05g09140, Vang05g09500, Vang05g10570, Vang0627s00080, Vang0648s00010, Vang06g00250, Vang06g00480, Vang06g02720,
Vang06g02730, Vang06g07210, Vang06g07250, Vang06g07950, Vang06g08700, Vang06g09560, Vang06g10410, Vang06g10730, Vang06g10810, Vang06g13010, Vang06g13050, Vang06g14760, Vang06g16040, Vang06g16800, Vang06g19630, Vang06g20240, Vang06g21360, Vang06g22580, Vang06g22730, Vang06g23450, Vang06g25120, Vang06g25230, Vang06g25420, Vang0710s00090, Vang0713s00050,
Vang0746s00040, Vang0754s00030, Vang0765s00010, Vang0769s00010, Vang0786s00010, Vang0788s00020, Vang0788s00070, Vang0788s00080, Vang0799s00020, Vang07g00950, Vang07g01450, Vang07g02200, Vang07g04160, Vang07g05580, Vang07g06530, Vang07g06620, Vang07g06920, Vang0864s00010, Vang0892s00040, Vang08g00560, Vang08g02540, Vang08g03890, Vang08g04890, Vang08g05040, Vang08g06920,
Vang0965s00040, Vang0993s00030, Vang0996s00010, Vang0997s00010, Vang0997s00030, Vang09g00940, Vang09g02000, Vang09g02930, Vang09g03710, Vang09g03860, Vang09g05330, Vang09g06570, Vang09g07030, Vang09g07160, Vang09g08340, Vang09g09100, Vang10g01440, Vang10g01970, Vang10g02300, Vang10g03470, Vang10g03910, Vang10g05520, Vang10g05720, Vang10g06840, Vang11g00150,
Vang11g01110, Vang11g02190, Vang11g03120, Vang11g04020, Vang11g05300, Vang11g05720, Vang11g06510, Vang11g07850, Vang11g08100, Vang11g08140, Vang11g08290, Vang11g09170, Vang11g09220, Vang11g10140, Vang11g12950, Vang11g13790, Vang11g13810, Vang11g15390, Vang11g15710

Regulon: Vang0184s00120 targets
